Sucrose metabolism in Rahnella aquatilis CIP 78.65 = ATCC 33071

Class: Glycan biosynthesis. Proteins placed by automatic annotation (unreviewed entries).

Other members. Genes: Rahaq2_4783 (H2J1Q8), Rahaq2_5009 (H2J2K7)
